EMBL GEMs Rubritepida flocculans DSM 14296: Methionine Metabolism
Organism: Rubritepida flocculans DSM 14296
14 reactions and 13 genes.
The model file names no subsystems; reactions are grouped by the subsystem or pathway that their identifiers have in BiGG, VMH, KEGG or MetaCyc, so a group may be only a fragment of its pathway.

1. Adenosylhomocysteinase, EC 3.3.1.1
   S-Adenosyl-L-homocysteine + H2O ⇌ Adenosine + L-Homocysteine  (cytosol)
   Genes: WP_027283153.1

2. Methionine synthase, EC 2.1.1.13
   5-Methyltetrahydrofolate + L-Homocysteine → H+ + L-Methionine + 5,6,7,8-Tetrahydrofolate  (cytosol)
   Genes: WP_027284308.1 or WP_027285138.1

3. Methionine adenosyltransferase, EC 2.5.1.6
   ATP + H2O + L-Methionine → S-Adenosyl-L-methionine + Phosphate + Diphosphate  (cytosol)
   Genes: WP_027283537.1 or WP_027285267.1

4. Methionine oxidation (spontaneous)
   Hydrogen peroxide + L-Methionine → H2O + L-Methionine Sulfoxide  (cytosol)
   Genes: none (spontaneous)

5. L-methionine-S-oxide reductase, EC 1.8.4.14
   L-Methionine Sulfoxide + Reduced thioredoxin → H2O + L-Methionine + Oxidized thioredoxin  (cytosol)
   Genes: WP_027285510.1

6. Methionine oxidation 2 (spontaneous)
   Hydrogen peroxide + L-Methionine → H2O + L-methionine-R-sulfoxide  (cytosol)
   Genes: none (spontaneous)

7. L-methionine-R-sulfoxide reductase, EC 1.8.4.14
   L-methionine-R-sulfoxide + Reduced thioredoxin → H2O + L-Methionine + Oxidized thioredoxin  (cytosol)
   Genes: WP_027285510.1 or WP_084602821.1 or (WP_027283740.1 and WP_084602821.1) or (WP_027284926.1 and WP_084602821.1)

8. METS, EC 2.1.1.13
   5-Methyltetrahydrofolate + L-Homocysteine → L-Methionine + 5,6,7,8-Tetrahydrofolate  (cytosol)
   Genes: WP_027284308.1

9. Homoserine O trans acetylase, EC 2.3.1.31
   Acetyl-CoA + L-Homoserine ⇌ CoA + O Acetyl L homoserine  (cytosol)
   Genes: WP_027284462.1 or (WP_027283427.1 and WP_027285041.1)

10. O acetylhomoserine  thiol  lyase, EC 2.5.1.49
   Hydrogen sulfide + O Acetyl L homoserine → Acetate + H+ + L-Homocysteine  (cytosol)
   Genes: WP_027284462.1

11. Homoserine O-succinyltransferase, EC 2.3.1.46
   L-Homoserine + Succinyl-CoA → CoA + O-Succinyl-L-homoserine  (cytosol)

12. O-succinylhomoserine lyase (L-cysteine), EC 2.5.1.48
   L-Cysteine + O-Succinyl-L-homoserine → L-Cystathionine + H+ + Succinate  (cytosol)
   Genes: WP_027284462.1

13. Cystathionine b-lyase, EC 4.4.1.8
   L-Cystathionine + H2O → L-Homocysteine + Ammonium + Pyruvate  (cytosol)
   Genes: WP_027284462.1 or WP_027286141.1

14. O-succinylhomoserine lyase (H2S), EC 2.5.1.48
   Hydrogen sulfide + O-Succinyl-L-homoserine → H+ + L-Homocysteine + Succinate  (cytosol)
   Genes: WP_027284462.1